nitrate reduction V (assimilatory) in Oribacterium sp. NK2B42
Subsystem of Oribacterium_sp._NK2B42_[OrispNK2B42_FD]-draft (thh32/MiMiC2), a genome-scale metabolic model of Oribacterium sp. NK2B42. It holds 3 reactions and 1 gene.

1. L-Glutamate:ammonia ligase (ADP-forming), EC 6.3.1.2
   NH3 + ATP + L-Glutamate -> Phosphate + H+ + ADP + L-Glutamine  (cytosol)
   Genes: scaffold00026_12875_13987

2. glutamine synthetase, putative, EC 6.3.1.2
   NH3 + ATP + Undecaprenyl-diphospho-N-acetylmuramoyl-(N-acetylglucosamine)-L-alanyl-D-glutamyl-L-lysyl-D-alanyl-D-alanine -> Phosphate + H+ + ADP + Undecaprenyl-diphospho-N-acetylmuramoyl-(N-acetylglucosamine)-L-alanyl-D-glutaminyl-L-lysyl-D-alanyl-D-alanine  (cytosol)
   Genes: scaffold00026_12875_13987

3. glutamine synthetase, putative, EC 6.3.1.2
   NH3 + ATP + Undecaprenyl-diphospho-N-acetylmuramoyl--N-acetylglucosamine-L-ala-D-glu-meso-2-6-diaminopimeloyl-D-ala-D-ala -> Phosphate + H+ + ADP + Undecaprenyl-diphospho-N-acetylmuramoyl-(N-acetylglucosamine)-L-alanyl-D-glutaminyl-meso-2,6-diaminopimeloyl-D-alanyl-D-alanine  (cytosol)
   Genes: scaffold00026_12875_13987